Menaquinone biosynthesis in Flavobacterium branchiophilum FL-15

Class: Quinol/quinone metabolism. Proteins placed by automatic annotation (unreviewed entries).

Sub-pathway: menaquinol from 1,4-dihydroxy-2-naphthoate
Step 1 of 2: 1,4-dihydroxy-2-naphthoate polyprenyltransferase (EC 2.5.1.74). Genes: menA (FBFL15_0939, G2Z7D4)
  an all-trans-polyprenyl diphosphate + 1,4-dihydroxy-2-naphthoate + H(+) = a 2-demethylmenaquinol + CO2 + diphosphate [RHEA:26478]
Step 2 of 2: demethylmenaquinone methyltransferase (EC 2.1.1.163). Genes: menG (FBFL15_0361, G2Z4L6)
  a 2-demethylmenaquinol + S-adenosyl-L-methionine = a menaquinol + S-adenosyl-L-homocysteine + H(+) [RHEA:42640]

Not placed at a step:
Member: 2-succinyl-5-enolpyruvyl-6-hydroxy-3-cyclohexene-1-carboxylic-acid synthase (EC 2.2.1.9). Genes: menD (FBFL15_1028, G2Z7K3)
  isochorismate + 2-oxoglutarate + H(+) = 5-enolpyruvoyl-6-hydroxy-2-succinyl-cyclohex-3-ene-1-carboxylate + CO2 [RHEA:25593]
Member: 1,4-dihydroxy-2-naphthoyl-CoA synthase (EC 4.1.3.36). Genes: menB (FBFL15_0940, G2Z7D5)
  2-succinylbenzoyl-CoA + H(+) = 1,4-dihydroxy-2-naphthoyl-CoA + H2O [RHEA:26562]
